Organism: Dorcoceras hygrometricum. Proteins placed by automatic annotation (unreviewed entries).

Sub-pathway: L-glutamate 5-semialdehyde from L-glutamate
Step 2 of 2: glutamate-5-semialdehyde dehydrogenase (EC 1.2.1.41); glutamate 5-kinase (EC 2.7.2.11). Genes: F511_02375 (A0A2Z7CCH4), F511_41081 (A0A2Z7CKY8), F511_27804 (A0A2Z7CWQ2)
  L-glutamate 5-semialdehyde + phosphate + NADP(+) = L-glutamyl 5-phosphate + NADPH + H(+) [RHEA:19541]
  L-glutamate + ATP = L-glutamyl 5-phosphate + ADP [RHEA:14877]

Sub-pathway: L-glutamate 5-semialdehyde from L-ornithine
Step 1 of 1: ornithine aminotransferase (EC 2.6.1.13). Genes: F511_38080 (A0A2Z7C3F1)
  a 2-oxocarboxylate + L-ornithine = L-glutamate 5-semialdehyde + an L-alpha-amino acid [RHEA:13877]

Sub-pathway: L-proline from L-glutamate 5-semialdehyde
Step 1 of 1: pyrroline-5-carboxylate reductase (EC 1.5.1.2). Genes: F511_39010 (A0A2Z7AK11)
  L-proline + NADP(+) = (S)-1-pyrroline-5-carboxylate + NADPH + 2 H(+) [RHEA:14109]
  L-proline + NAD(+) = (S)-1-pyrroline-5-carboxylate + NADH + 2 H(+) [RHEA:14105]

Pathway: L-proline biosynthesis (amino-acid biosynthesis) in Dorcoceras hygrometricum.
